Clusters of the STRING functional association network
Organism: Leptospira santarosai serovar Shermani str. LT 821

Queuosine biosynthesis, and Heme metabolic process: LSS_00830, LSS_RS21450, queD, queC, queA, LSS_RS01555, queF, queE, LSS_RS06740, tgt
Queuosine biosynthesis: queD, queC, queF, queE, LSS_RS06740
Mixed, incl. Nitrogen metabolism, and SCO1/SenC: LSS_RS10870, LSS_02519, LSS_RS10875, LSS_RS10880, LSS_19228, LSS_RS10650, LSS_RS10645, LSS_RS10640, LSS_RS10635, LSS_22190, LSS_22195
Mixed, incl. SCO1/SenC, and Nucleotidyltransferase superfamily: LSS_19228, LSS_RS10650, LSS_RS10640, LSS_RS10635, LSS_22190
Nitrogen metabolism, and Dimeric alpha-beta barrel: LSS_RS10870, LSS_02519, LSS_RS10875, LSS_RS10880, LSS_RS10645
Mixed, incl. Cation transmembrane transporter activity, and Winged helix DNA-binding domain superfamily: perRB, LSS_RS05340, LSS_RS03260, LSS_RS16770, LSS_05910, LSS_RS16750, LSS_RS16745, LSS_RS16735, LSS_RS16730, LSS_05960, LSS_05965, LSS_RS17770, LSS_RS17760, LSS_RS17750, LSS_RS17745, LSS_RS22245, LSS_RS17735, LSS_RS17730, LSS_RS17725, LSS_RS16005, LSS_RS16000, LSS_RS15995, LSS_10458, LSS_RS15990, LSS_RS02265, LSS_RS02270, LSS_RS02275, LSS_RS22055, LSS_RS09055, mgtE, LSS_RS09040, LSS_RS01885, LSS_23065, LSS_23290
Mixed, incl. Potassium ion transport, and Winged helix DNA-binding domain superfamily: perRB, LSS_RS05340, LSS_RS03260, LSS_RS16770, LSS_05910, LSS_RS16750, LSS_RS16745, LSS_RS16735, LSS_RS16730, LSS_05960, LSS_05965, LSS_RS17770, LSS_RS17760, LSS_RS17750, LSS_RS17745, LSS_RS22245, LSS_RS17735, LSS_RS17730, LSS_RS17725, LSS_RS16005, LSS_RS16000, LSS_RS15995, LSS_10458, LSS_RS15990, LSS_RS02265, LSS_RS02270, LSS_RS02275, LSS_23065, LSS_23290
Mixed, incl. Potassium ion transport, and Citrate transporter: perRB, LSS_RS05340, LSS_RS03260, LSS_RS16770, LSS_05910, LSS_RS16750, LSS_RS16745, LSS_RS16735, LSS_RS16730, LSS_05960, LSS_05965, LSS_RS02265, LSS_RS02270, LSS_RS02275, LSS_23065
Potassium ion transport: LSS_RS03260, LSS_RS16745, LSS_RS02265, LSS_RS02270, LSS_RS02275
Mixed, incl. Protein histidine phosphatase activity, and Signal: LSS_RS16750, LSS_RS16735, LSS_RS16730, LSS_05960, LSS_05965, LSS_23065
Mostly uncharacterized, incl. HAD-hyrolase-like, and Cation efflux family: LSS_RS17770, LSS_RS17760, LSS_RS17750, LSS_RS17745, LSS_RS22245, LSS_RS17735, LSS_RS17730, LSS_RS17725, LSS_RS16005, LSS_RS16000, LSS_RS15995, LSS_10458, LSS_RS15990, LSS_23290
Mixed, incl. HAD-hyrolase-like, and NodB homology domain: LSS_RS17745, LSS_RS22245, LSS_RS17735, LSS_RS17730, LSS_RS17725, LSS_23290
Mixed, incl. Cation efflux family, and GMC oxidoreductase: LSS_RS16005, LSS_RS16000, LSS_RS15995, LSS_10458, LSS_RS15990
Mixed, incl. Cation efflux family, and CBS domain: LSS_RS22055, LSS_RS09055, mgtE, LSS_RS09040, LSS_RS01885
Mixed, incl. Pseudouridine synthesis, and GTP binding domain: LSS_RS05335, mnmE, loa22, LSS_RS00800, engB, truD, mnmG, rsmG, rlmB, cysS, LSS_RS06590, LSS_RS06605, tilS
Mixed, incl. Fatty acid biosynthesis, and Class I-like SAM-dependent O-methyltransferase: LSS_00275, LSS_RS14540, LSS_RS14545, LSS_00290, LSS_RS14550, LSS_00300, LSS_RS13735, LSS_RS13725, LSS_RS08555, fabG, LSS_RS08565, LSS_12499, LSS_21845
Mixed, incl. Response to toxic substance: LSS_00275, LSS_RS14540, LSS_RS14545, LSS_00290, LSS_00300
Mixed, incl. GTP binding domain, and Pseudouridine synthesis: LSS_RS05335, mnmE, engB, truD, mnmG, rsmG, tilS
Mixed, incl. HTH ArsR-type DNA-binding domain, and Fatty acid biosynthesis: LSS_RS08555, fabG, LSS_RS08565, LSS_12499, LSS_21845
Mostly uncharacterized, incl. Carbohydrate derivative transmembrane transporter activity, and [protein-PII] uridylyltransferase activity: LSS_RS10110, LSS_RS10120, LSS_RS10125, LSS_RS10135, LSS_RS10145, glnD, LSS_RS14200, LSS_17705, LSS_RS02475, LSS_RS02470, murJ
Mixed, incl. Carbohydrate derivative transmembrane transporter activity, and STAS domain: LSS_RS10110, LSS_RS10120, LSS_RS10125, LSS_RS10135, LSS_RS10145, murJ
Mixed, incl. [protein-PII] uridylyltransferase activity, and Alpha/Beta hydrolase fold: glnD, LSS_RS14200, LSS_17705, LSS_RS02475, LSS_RS02470
Mostly uncharacterized, incl. Lipid phosphatase activity, and Guanylate kinase-like domain: LSS_13339, LSS_13349, LSS_RS02335, LSS_RS12140, LSS_RS12145, LSS_RS12150, LSS_RS12160, len, LSS_RS12170, LSS_RS12175, LSS_RS12180, LSS_RS12185, LSS_RS02340
Mixed, incl. MMPL family, and Phospholipid transport: LSS_RS12160, len, LSS_RS12170, LSS_RS12175, LSS_RS12180, LSS_RS12185
Mixed, incl. S-adenosylmethionine-dependent methyltransferase, and Protein of unknown function DUF1564: LSS_RS09940, LSS_RS09955, LSS_RS04685, LSS_RS04690, LSS_RS04695, LSS_RS04700, LSS_RS04705, LSS_14149, LSS_RS04725, LSS_RS04730, LSS_RS04740, LSS_RS04745, LSS_RS04750, LSS_RS04755, LSS_RS04760
Mixed, incl. S-adenosylmethionine-dependent methyltransferase, and 50S ribosomal protein L30e-like: LSS_RS04685, LSS_RS04690, LSS_RS04695, LSS_RS04700, LSS_RS04705, LSS_14149
Mixed, incl. Pyridoxal phosphate metabolic process, and Bactofilin A/B: LSS_RS04740, LSS_RS04745, LSS_RS04750, LSS_RS04755, LSS_RS04760
Mixed, incl. Mitochondrial biogenesis AIM24, and Leucyltransferase activity: LSS_RS08645, LSS_RS08650, LSS_RS08655, LSS_RS09110, LSS_RS09105, LSS_RS09100, LSS_RS09020, LSS_RS09015, LSS_RS09005, LSS_RS08495, LSS_RS08485, LSS_RS08475, aat, thpR, LSS_RS00485, LSS_RS09115
Mixed, incl. Leucyltransferase activity, and Regulation of response to stimulus: LSS_RS08495, LSS_RS08485, LSS_RS08475, aat, thpR, LSS_RS00485
Mixed, incl. Mitochondrial biogenesis AIM24, and Protein refolding: LSS_RS08645, LSS_RS08650, LSS_RS08655, LSS_RS09110, LSS_RS09105, LSS_RS09100, LSS_RS09115
Mostly uncharacterized, incl. Alpha/Beta hydrolase fold, and Protein alkylation: LSS_RS14330, LSS_RS14335, LSS_RS22195, LSS_00055, LSS_RS14705, LSS_RS14710, LSS_RS14785, LSS_RS14795, LSS_RS14820, LSS_RS15030, LSS_RS15200, LSS_RS15210, LSS_RS15215, LSS_RS15220, LSS_RS05775, LSS_RS03315, LSS_RS03405, LSS_RS03410, LSS_RS00685, LSS_RS00690, LSS_RS00695, LSS_05041, LSS_RS01200, LSS_05056, LSS_RS01210, LSS_RS13625, LSS_RS13620, LSS_RS13550, LSS_RS13545, LSS_06709, LSS_RS13530, LSS_RS13525, LSS_RS13495, LSS_RS01470, LSS_RS07415, LSS_RS09690, LSS_RS09695, LSS_RS09700, LSS_RS09705, LSS_RS09710, LSS_RS09715, LSS_RS09720, LSS_RS15475, LSS_RS06410, LSS_RS21305, LSS_RS08895, LSS_RS02245, LSS_RS12970, LSS_RS12975, LSS_RS12980, LSS_RS03415, LSS_21555, ltrA, LSS_RS15025, LSS_22910, LSS_22940
Mostly uncharacterized, incl. Alpha/Beta hydrolase fold, and Protein alkylation: LSS_RS14330, LSS_RS14335, LSS_RS22195, LSS_00055, LSS_RS14705, LSS_RS14710, LSS_RS14785, LSS_RS14795, LSS_RS14820, LSS_RS15030, LSS_RS15200, LSS_RS15210, LSS_RS15215, LSS_RS15220, LSS_RS05775, LSS_RS03315, LSS_RS03405, LSS_RS03410, LSS_RS00685, LSS_RS00690, LSS_RS00695, LSS_RS13625, LSS_RS13620, LSS_RS13550, LSS_RS13545, LSS_06709, LSS_RS13530, LSS_RS13525, LSS_RS13495, LSS_RS01470, LSS_RS07415, LSS_RS09690, LSS_RS09695, LSS_RS09700, LSS_RS09705, LSS_RS09710, LSS_RS09715, LSS_RS09720, LSS_RS06410, LSS_RS21305, LSS_RS08895, LSS_RS02245, LSS_RS12970, LSS_RS12975, LSS_RS12980, LSS_RS03415, LSS_21555, ltrA, LSS_RS15025, LSS_22910
Mostly uncharacterized, incl. Protein alkylation, and Poly-hydroxybutyrate metabolic process: LSS_RS14330, LSS_RS14335, LSS_RS22195, LSS_00055, LSS_RS14785, LSS_RS14795, LSS_RS15030, LSS_RS15200, LSS_RS15210, LSS_RS15215, LSS_RS15220, LSS_RS05775, LSS_RS03315, LSS_RS03405, LSS_RS03410, LSS_RS13625, LSS_RS13620, LSS_RS13495, LSS_RS01470, LSS_RS07415, LSS_RS09690, LSS_RS09695, LSS_RS09700, LSS_RS09705, LSS_RS09710, LSS_RS09715, LSS_RS09720, LSS_RS08895, LSS_RS02245, LSS_RS12970, LSS_RS12975, LSS_RS12980, LSS_RS03415, ltrA, LSS_RS15025, LSS_22910
Mixed, incl. Protein alkylation, and Poly-hydroxybutyrate metabolic process: LSS_RS14785, LSS_RS14795, LSS_RS15030, LSS_RS15200, LSS_RS15210, LSS_RS15215, LSS_RS15220, LSS_RS05775, LSS_RS03315, LSS_RS03405, LSS_RS03410, LSS_RS13625, LSS_RS13620, LSS_RS13495, LSS_RS01470, LSS_RS07415, LSS_RS08895, LSS_RS02245, LSS_RS12970, LSS_RS12975, LSS_RS12980, LSS_RS03415, LSS_RS15025, LSS_22910
Mixed, incl. Protein alkylation, and Poly-hydroxybutyrate metabolic process: LSS_RS15030, LSS_RS15200, LSS_RS15210, LSS_RS15215, LSS_RS15220, LSS_RS05775, LSS_RS03315, LSS_RS13495, LSS_RS01470, LSS_RS07415, LSS_RS08895, LSS_RS02245, LSS_RS12970, LSS_RS12975, LSS_RS12980, LSS_RS15025, LSS_22910
Mixed, incl. Poly-hydroxybutyrate metabolic process, and SET domain: LSS_RS15030, LSS_RS05775, LSS_RS03315, LSS_RS13495, LSS_RS01470, LSS_RS07415, LSS_RS08895, LSS_RS02245, LSS_RS12970, LSS_RS12975, LSS_RS12980, LSS_RS15025
Mixed, incl. SET domain, and Amine oxidase: LSS_RS05775, LSS_RS03315, LSS_RS13495, LSS_RS01470, LSS_RS07415, LSS_RS08895, LSS_RS02245
Mixed, incl. carboxyl-O-methyltransferase activity, and Protein of unknown function DUF1577: LSS_RS15200, LSS_RS15210, LSS_RS15215, LSS_RS15220, LSS_22910
Mixed, incl. Group II intron, maturase-specific domain, and Kelch: LSS_RS09690, LSS_RS09695, LSS_RS09700, LSS_RS09705, LSS_RS09710, ltrA
Mixed, incl. Alpha/beta hydrolase fold-1, and Beta-lactamase: LSS_RS14705, LSS_RS14710, LSS_RS14820, LSS_RS00685, LSS_RS00690, LSS_RS00695, LSS_RS13550, LSS_RS13545, LSS_06709, LSS_RS13530, LSS_RS13525, LSS_RS06410, LSS_RS21305, LSS_21555
